Pathway: Protein processing in endoplasmic reticulum - Thiomonas arsenitoxydans
KEGG pathway thi04141
Organism: Thiomonas arsenitoxydans (Prokaryotes > Bacteria > Betaproteobacteria > Thiomonas)
Derived from the reference map by orthology, which does not show that the pathway is active here.
Class: Genetic Information Processing > Folding, sorting and degradation

The endoplasmic reticulum (ER) is a subcellular organelle where proteins are folded with the help of lumenal chaperones. Newly synthesized peptides enter the ER via the sec61 pore and are glycosylated. Correctly folded proteins are packaged into transport vesicles that shuttle them to the Golgi complex. Misfolded proteins are retained within the ER lumen in complex with molecular chaperones. Proteins that are terminally misfolded bind to BiP and are directed toward degradation through the proteasome in a process called ER-associated degradation (ERAD). Accumulation of misfolded proteins in the ER causes ER stress and activates a signaling pathway called the unfolded protein response (UPR). In certain severe situations, however, the protective mechanisms activated by the UPR are not sufficient to restore normal ER function and cells die by apoptosis.

## Genes
* htpG (THI_1273): Chaperone protein htpG (Heat shock protein htpG) (High temperature protein G) (Heat shock protein C62.5) [K04079]
* THI_2647: putative HSP20 chaperone (small heat shock protein) [K13993]
